Organism: Quercus lobata
Source: MapMan bin assignment (PLAZA 5.0)

Genes assigned to this bin (6):
QL12p023536 LOC115971688 LOC115989134 QL12p023632 LOC115976588 LOC115971687

MapMan bin: Protein biosynthesis > ribosome biogenesis > small ribosomal subunit (SSU) > SSU processome > pre-40S ribosomal subunit nuclear assembly > UtpA module > assembly factor (SWA1)
Identifier: 17.1.3.2.1.2.3
Parent bin: Protein biosynthesis > ribosome biogenesis > small ribosomal subunit (SSU) > SSU processome > pre-40S ribosomal subunit nuclear assembly > UtpA module
